# Propanoate metabolism - Haloarcula hispanica N601
KEGG pathway hhn00640
Organism: Haloarcula hispanica N601 (Prokaryotes > Archaea > Methanobacteriota > Haloarcula)
Derived from the reference map by orthology, which does not show that the pathway is active here.
Class: Metabolism > Carbohydrate metabolism

[Propanoyl-CoA metabolism, propanoyl-CoA => succinyl-CoA (module M00741, complete in this genome)]
Step 1: Propanoyl-CoA => (S)-Methylmalonyl-CoA. ATP + Propanoyl-CoA + HCO3- <=> ADP + Orthophosphate + (S)-Methylmalonyl-CoA (R01859, EC 6.4.1.3). Catalysed by acetyl-CoA/propionyl-CoA/long-chain acyl-CoA carboxylase, biotin carboxylase, biotin carboxyl carrier protein: HISP_03960, HISP_17090; acetyl-CoA/propionyl-CoA carboxylase carboxyl transferase subunit: HISP_07855, HISP_03970; acetyl-CoA/propionyl-CoA carboxylase, PccX subunit: HISP_03965, HISP_07850.
Step 2: (S)-Methylmalonyl-CoA <=> (R)-Methylmalonyl-CoA. (R)-Methylmalonyl-CoA <=> (S)-Methylmalonyl-CoA (R02765, EC 5.1.99.1). Catalysed by methylmalonyl-CoA/ethylmalonyl-CoA epimerase: HISP_06625, HISP_16970.
Step 3: (R)-Methylmalonyl-CoA <=> Succinyl-CoA (R00833, EC 5.4.99.2). Catalysed by methylmalonyl-CoA mutase, N-terminal domain: HISP_09515, HISP_06630; methylmalonyl-CoA mutase, C-terminal domain: HISP_07995.

[Further reactions]
* Oxaloacetate + Propanoyl-CoA <=> 2-Methylcitrate. 2-Methylcitrate + CoA <=> Propanoyl-CoA + Oxaloacetate + H2O (R00931, EC 2.3.3.5). Catalysed by 2-methylcitrate synthase: HISP_14955.
* Propanoyl-CoA <=> Propionyladenylate. Propionyladenylate + CoA <=> AMP + Propanoyl-CoA (R00926, EC 6.2.1.1). Catalysed by acetyl-CoA synthetase: HISP_02490, HISP_02500, HISP_09835, HISP_06680, HISP_16860, HISP_17100.
* Propionyladenylate <=> Propanoate. ATP + Propanoate <=> Diphosphate + Propionyladenylate (R01354, EC 6.2.1.1). Catalysed by acetyl-CoA synthetase: HISP_02490, HISP_02500, HISP_09835, HISP_06680, HISP_16860, HISP_17100.
* Propanoate <=> Propanoyl-CoA. ATP + Propanoate + CoA <=> ADP + Orthophosphate + Propanoyl-CoA (R00920, EC 6.2.1.13). Catalysed by acetate---CoA ligase (ADP-forming): HISP_07790.
* Propanoyl-CoA => 2-Oxobutanoate. 2 Oxidized ferredoxin + 2-Oxobutanoate + CoA <=> 2 Reduced ferredoxin + Propanoyl-CoA + CO2 + 2 H+ (R01199, EC 1.2.7.1). Catalysed by pyruvate ferredoxin oxidoreductase alpha subunit: HISP_09490; pyruvate ferredoxin oxidoreductase beta subunit: HISP_09495.
* Enzyme N6-(dihydrolipoyl)lysine => Enzyme N6-(lipoyl)lysine. Enzyme N6-(dihydrolipoyl)lysine + NAD+ <=> Enzyme N6-(lipoyl)lysine + NADH + H+ (R07618, EC 1.8.1.4). Catalysed by dihydrolipoyl dehydrogenase: HISP_01150, HISP_16785.
* beta-Alanine <=> 3-Oxopropanoate. beta-Alanine + 2-Oxoglutarate <=> 3-Oxopropanoate + L-Glutamate (R00908, EC 2.6.1.19). Catalysed by 4-aminobutyrate aminotransferase: HISP_06350.
* Acetyl-CoA => Malonyl-CoA. ATP + Acetyl-CoA + HCO3- <=> ADP + Orthophosphate + Malonyl-CoA (R00742, EC 6.4.1.2). Catalysed by acetyl-CoA/propionyl-CoA/long-chain acyl-CoA carboxylase, biotin carboxylase, biotin carboxyl carrier protein: HISP_03960, HISP_17090; acetyl-CoA/propionyl-CoA carboxylase carboxyl transferase subunit: HISP_07855, HISP_03970; acetyl-CoA/propionyl-CoA carboxylase, PccX subunit: HISP_03965, HISP_07850.
* Succinate <=> Succinyl-CoA. ATP + Succinate + CoA <=> ADP + Orthophosphate + Succinyl-CoA (R00405, EC 6.2.1.5). Catalysed by succinyl-CoA synthetase alpha subunit: HISP_05970; succinyl-CoA synthetase beta subunit: HISP_05975.
* Glycerone phosphate => Methylglyoxal. Glycerone phosphate <=> Methylglyoxal + Orthophosphate (R01016, EC 4.2.3.3). Catalysed by methylglyoxal synthase: HISP_13450.

[Compounds on the reference map, across all species]
Acetyl-CoA; Succinate; Thiamin diphosphate; Malonyl-CoA; Succinyl-CoA; beta-Alanine; Propanoyl-CoA; 2-Oxobutanoate; Glycerone phosphate; Propanoate; (S)-Lactate; 3-Oxopropanoate; (S)-Lactaldehyde; Propanal; Acrylic acid; Methylglyoxal; Propane-1,2-diol; (S)-Methylmalonyl-CoA; Propynoate; Lactoyl-CoA; Propenoyl-CoA; 3-Hydroxypropanoate; (R)-Methylmalonyl-CoA; Methylmalonate; 2-Methylcitrate; beta-Alanyl-CoA; Propanoyl phosphate; (Z)-But-2-ene-1,2,3-tricarboxylate; (2S,3R)-3-Hydroxybutane-1,2,3-tricarboxylate; Hydroxyacetone; 3-Hydroxypropionyl-CoA; Propane-1-ol; Propionyladenylate; 2-Hydroxybutanoic acid; 3-Oxopropionyl-CoA; (S)-Methylmalonate semialdehyde; Enzyme N6-(lipoyl)lysine; Enzyme N6-(dihydrolipoyl)lysine; 2-(alpha-Hydroxypropyl)thiamine diphosphate; Enzyme N6-(S-propyldihydrolipoyl)lysine; 2-Methyl-trans-aconitate

[Modules complete in this genome]
* Propanoyl-CoA metabolism, propanoyl-CoA => succinyl-CoA (M00741)

[Related pathways]
* Glycolysis / Gluconeogenesis; Citrate cycle (TCA cycle); Glycine, serine and threonine metabolism; Cysteine and methionine metabolism; Valine, leucine and isoleucine degradation; beta-Alanine metabolism; Pyruvate metabolism; C5-Branched dibasic acid metabolism; Pantothenate and CoA biosynthesis
